Organism: Parolsenella catena JCM 31932, genome GCF_003966955.1 (Actinomycetota); 2 of 12 orthologous groups of one pathway present.

- RibF1, FAD synthase (COG0196; EC 2.7.7.2): Pcatena_RS03625 (WP_126421704.1, 359 aa)
- RibL, FAD synthase (COG0615; EC 2.7.7.2): Pcatena_RS06085 (WP_126422573.1, 158 aa)
Not found in this genome: ribA (COG0807), gch3 (COG2429), ArfB (COG1402), RibD1 (COG0117), RibD2 (COG1985), RibB (COG0108), RibE (COG0054), RibC (COG0307), RibCA (COG1731), RifK (COG1339)

Pathway or system: Riboflavin/FAD biosynthesis.
